Organism: Oryza sativa ssp. japonica
Source: MapMan bin assignment (PLAZA 5.0)

Genes assigned to this bin (1):
- LOC4351012 (nuclear pore complex protein NUP107)

MapMan bin: Protein translocation > nucleus > nucleocytoplasmic transport > nuclear pore complex (NPC) > outer ring > scaffold nucleoporin (NUP107)
Identifier: 23.5.1.1.1.2
Parent bin: Protein translocation > nucleus > nucleocytoplasmic transport > nuclear pore complex (NPC) > outer ring
